Pathway: docetaxel pharmacodynamics pathway
Species: Chlorocebus sabaeus
Database: Rat Genome Database Pathway Ontology annotations
Description: The pathway of docetaxel-target interaction and of the biochemical or physiological responses to drug. Docetaxel  is used as a chemotherapeutic agent for the treatment of various cancers. Genetic variations can cause differences in the response of the organism to the drug.
Identifier: PW:0001770
Parent terms: is a docetaxel drug pathway
Evidence codes: ISO sequence orthology

Genes annotated directly: ISO from SMPDB (7):
ABCB1, ABCC1, ABCC2, ABCG2, SLCO1B3, TUBA1B, TUBB1
